A KEGG organism pathway
Organism: Propithecus coquereli (Coquerel's sifaka) (Eukaryotes > Animals > Mammals > Primates)
The steps and any description are KEGG's general ones. This genome's genes are matched to them by orthology.

Interactions and regulation (reference wiring, genes placed by orthology)
* EGFR activates SHC1.
* SHC1 activates SOS1/SOS2.
* SOS1/SOS2 activates KRAS.
* KRAS activates BRAF.
* BRAF binds YWHAQ/YWHAZ/YWHAB.
* BRAF phosphorylates MAP2K1.
* MAP2K1 phosphorylates MAPK1/MAPK3.
* MAPK1/MAPK3 inhibits CIC, TLE1 group (TLE1, TLE4, TLE3, TLE6, TLE2) and ETV7/ETV6 by phosphorylation.
* MAPK1/MAPK3 phosphorylates ETS1.
* ETS1 induces expression of PROX1.
* TLE1 group represses expression of NR2E1.
* CIC represses expression of NR2E1.
* ETV7/ETV6 represses expression of PROX1.
* RASA1 inhibits KRAS.
* ROS1 activates GRB2 and PTPN11.
* GRB2 activates SOS1/SOS2.
* PTPN11 activates GRB2.
* SPRY2 inhibits GRB2.
* SPRY2 activates RASA3.
* RASA3 inhibits KRAS.
* PPP2CB/PPP2CA dephosphorylates KSR2 and BRAF.
* KSR2 binds YWHAQ/YWHAZ/YWHAB.
* CNKSR2 activates BRAF.
* CNKSR2 binds SAMD12/SAMD10.
* IPO7 activates MAPK1/MAPK3.
* XPO1 inhibits ETV7/ETV6.
* SIAH1 binds TBL1XR1/TBL1X.
* SIAH1 activates UBE2D2 group (UBE2D2, UBE2D4, UBE2D3, UBE2D1).
* FRK phosphorylates DOK2.
* SRC phosphorylates DOK2.
* TEC phosphorylates DOK2.
* RREB1 inhibits JUN.
* JUN induces expression of BMP4, PFN2 group (PFN2, PFN4, PFN1, PFN3) and DUSP10.
* DUSP10 inhibits MAPK10/MAPK9/105815999 [JNK] by dephosphorylation.
* MAPK10/MAPK9/105815999 [JNK] phosphorylates JUN.
* MAPK10/MAPK9/105815999 [JNK] inhibits ETV7/ETV6 by phosphorylation.
* ETV7/ETV6 represses expression of BMP4, PFN2 group and DUSP10.
* RAC1 activates TNIK and MAP3K9.
* TNIK phosphorylates MAP3K9 and MAP3K7.
* TNIK binds TRAF6.
* TRAF6 binds MAP3K7.
* MAP3K7 phosphorylates MAP2K7 and MAP2K4.
* MAP2K4 phosphorylates MAPK10/MAPK9/105815999 [JNK].
* MAP2K7 phosphorylates MAPK10/MAPK9/105815999 [JNK].
* MAP3K9 phosphorylates MAP2K7.
* PPM1B inhibits MAP3K9 and MAP3K7 by dephosphorylation.
* STRN3/STRN4/STRN binds MAPK10/MAPK9/105815999 [JNK], MAP2K7 and JUN.
* CYLD activates TRAF6.
* TAB2 binds TRAF6 and MAP3K7.
* MAP3K4 phosphorylates MAP2K3.
* MAP2K3 phosphorylates MAPK14 group (MAPK14, MAPK13, MAPK12, MAPK11).
* MAPK14 group phosphorylates ATF2 and MEF2A.
* MAPK14 group indirectly induces expression of TBX2.
* ATF2 induces expression of DUOX1/DUOX2.
* MEF2A induces expression of SOD2.
* MAP3K5 phosphorylates MAP2K3.
* MAP3K7 phosphorylates MAP2K3.
* MAP3K9 phosphorylates MAP2K3.
* BMP4 activates BMPR1B.
* BMPR1B acts indirectly on MAPK14 group.

Genes
* ETS1 (105816291): protein C-ets-1 isoform X1 [K02678]
* SOS1 (105818006): son of sevenless homolog 1 [K03099]
* SOS2 (105825853): son of sevenless homolog 2 [K03099]
* TRAF6 (105814571): LOW QUALITY PROTEIN: TNF receptor-associated factor 6 [K03175; EC 2.3.2.27]
* ETV7 (105812194): LOW QUALITY PROTEIN: transcription factor ETV7 [K03211]
* ETV6 (105819521): transcription factor ETV6 isoform X1 [K03211]
* RASA1 (105810718): ras GTPase-activating protein 1 [K04352]
* EGFR (105813943): epidermal growth factor receptor isoform X1 [K04361; EC 2.7.10.1]
* GRB2 (105824793): growth factor receptor-bound protein 2 [K04364]
* BRAF (105814677): serine/threonine-protein kinase B-raf [K04365; EC 2.7.11.1]
* MAP2K1 (105810783): dual specificity mitogen-activated protein kinase kinase 1 [K04368; EC 2.7.12.2]
* MAPK1 (105810199): mitogen-activated protein kinase 1 [K04371; EC 2.7.11.24]
* MAPK3 (105823104): mitogen-activated protein kinase 3 [K04371; EC 2.7.11.24]
* PPP2CB (105813802): serine/threonine-protein phosphatase 2A catalytic subunit beta isoform [K04382; EC 3.1.3.16]
* PPP2CA (105816012): serine/threonine-protein phosphatase 2A catalytic subunit alpha isoform [K04382; EC 3.1.3.16]
* RAC1 (105805988): ras-related C3 botulinum toxin substrate 1 isoform X1 [K04392]
* TAB2 (105819344): TGF-beta-activated kinase 1 and MAP3K7-binding protein 2 [K04404]
* MAP3K9 (105819941): mitogen-activated protein kinase kinase kinase 9 [K04417; EC 2.7.11.25]
* MAP3K5 (105827162): mitogen-activated protein kinase kinase kinase 5 [K04426; EC 2.7.11.25]
* MAP3K7 (105805315): mitogen-activated protein kinase kinase kinase 7 [K04427; EC 2.7.11.25]
* MAP3K4 (105812407): mitogen-activated protein kinase kinase kinase 4 [K04428; EC 2.7.11.25]
* MAP2K4 (105818077): dual specificity mitogen-activated protein kinase kinase 4 isoform X1 [K04430; EC 2.7.12.2]
* MAP2K7 (105807933): dual specificity mitogen-activated protein kinase kinase 7 isoform X1 [K04431; EC 2.7.12.2]
* MAP2K3 (105816099): dual specificity mitogen-activated protein kinase kinase 3 [K04432; EC 2.7.12.2]
* MAPK10 (105812700): mitogen-activated protein kinase 10 isoform X1 [K04440; EC 2.7.11.24]
* 105815999: mitogen-activated protein kinase 8 [K04440; EC 2.7.11.24]
* MAPK9 (105823643): mitogen-activated protein kinase 9 isoform X1 [K04440; EC 2.7.11.24]
* MAPK14 (105812191): mitogen-activated protein kinase 14 [K04441; EC 2.7.11.24]
* MAPK13 (105812227): mitogen-activated protein kinase 13 [K04441; EC 2.7.11.24]
* MAPK12 (105813949): mitogen-activated protein kinase 12 [K04441; EC 2.7.11.24]
* MAPK11 (105813961): mitogen-activated protein kinase 11 isoform X1 [K04441; EC 2.7.11.24]
* JUN (105806347): transcription factor AP-1 [K04448]
* ATF2 (105815570): cyclic AMP-dependent transcription factor ATF-2 isoform X1 [K04450]
* PPM1B (105818000): protein phosphatase 1B isoform X1 [K04461; EC 3.1.3.16]
* TLE1 (105806833): transducin-like enhancer protein 1 isoform X1 [K04497]
* TLE4 (105806834): transducin-like enhancer protein 4 isoform X1 [K04497]
* TLE3 (105807292): transducin-like enhancer protein 3 isoform X1 [K04497]
* TLE6 (105811868): transducin-like enhancer protein 6 [K04497]
* TLE2 (105811957): transducin-like enhancer protein 2 isoform X1 [K04497]
* SIAH1 (105818878): E3 ubiquitin-protein ligase SIAH1 [K04506; EC 2.3.2.27]
* TBL1XR1 (105806968): F-box-like/WD repeat-containing protein TBL1XR1 [K04508]
* TBL1X (105820358): F-box-like/WD repeat-containing protein TBL1X [K04508]
* SOD2 (105812396): superoxide dismutase [Mn], mitochondrial [K04564; EC 1.15.1.1]
* BMP4 (105825859): bone morphogenetic protein 4 [K04662]
* ROS1 (105815003): LOW QUALITY PROTEIN: proto-oncogene tyrosine-protein kinase ROS [K05088; EC 2.7.10.1]
* SRC (105822028): proto-oncogene tyrosine-protein kinase Src [K05704; EC 2.7.10.2]
* PFN2 (105809150): profilin-2 isoform X1 [K05759]
* PFN4 (105816901): profilin-4 [K05759]
* PFN1 (105822858): profilin-1 isoform X1 [K05759]
* PFN3 (105823494): profilin-3 [K05759]
* SHC1 (105821872): SHC-transforming protein 1 isoform X1 [K06279]
* UBE2D2 (105811998): ubiquitin-conjugating enzyme E2 D2 [K06689; EC 2.3.2.23]
* UBE2D4 (105812484): ubiquitin-conjugating enzyme E2 D4 isoform X1 [K06689; EC 2.3.2.23]
* UBE2D3 (105819186): ubiquitin-conjugating enzyme E2 D3 [K06689; EC 2.3.2.23]
* UBE2D1 (105821061): ubiquitin-conjugating enzyme E2 D1 [K06689; EC 2.3.2.23]
* PTPN11 (105825663): tyrosine-protein phosphatase non-receptor type 11 isoform X1 [K07293; EC 3.1.3.48]
* TEC (105806708): tyrosine-protein kinase Tec [K07364; EC 2.7.10.2]
* KRAS (105807545): GTPase KRas [K07827]
* NR2E1 (105815908): nuclear receptor subfamily 2 group E member 1 [K08545]
* CYLD (105808865): ubiquitin carboxyl-terminal hydrolase CYLD isoform X1 [K08601; EC 3.4.19.12]
* TNIK (105806936): LOW QUALITY PROTEIN: TRAF2 and NCK-interacting protein kinase [K08840; EC 2.7.11.1]
* FRK (105815000): tyrosine-protein kinase FRK [K08892; EC 2.7.10.2]
* MEF2A (105809879): myocyte-specific enhancer factor 2A isoform X1 [K09260]
* TBX2 (105813687): T-box transcription factor TBX2 [K10176]
* RASA3 (105824410): ras GTPase-activating protein 3 [K12380]
* DUOX1 (105814270): dual oxidase 1 [K13411; EC 1.6.3.1, 1.11.1.-]
* DUOX2 (105814287): dual oxidase 2 [K13411; EC 1.6.3.1, 1.11.1.-]
* BMPR1B (105812669): bone morphogenetic protein receptor type-1B isoform X1 [K13578; EC 2.7.11.30]
* XPO1 (105806133): exportin-1 [K14290]
* YWHAQ (105806742): 14-3-3 protein theta [K16197]
* YWHAZ (105809776): 14-3-3 protein zeta/delta [K16197]
* YWHAB (105821252): 14-3-3 protein beta/alpha [K16197]
* SPRY2 (105804998): protein sprouty homolog 2 [K17383]
* CNKSR2 (105819956): connector enhancer of kinase suppressor of Ras 2 [K17536]
* STRN3 (105813242): striatin 1/3/4 [K17608]
* STRN4 (105817642): striatin 1/3/4 [K17608]
* STRN (105817959): striatin 1/3/4 [K17608]
* KSR2 (105815048): LOW QUALITY PROTEIN: kinase suppressor of Ras 2 [K18529; EC 2.7.11.1]
* RREB1 (105812525): ras-responsive element-binding protein 1 isoform X1 [K20210]
* PROX1 (105805459): prospero homeobox protein 1 isoform X1 [K20211]
* DUSP10 (105824664): dual specificity protein phosphatase 10 isoform X1 [K20216; EC 3.1.3.16, 3.1.3.48]
* IPO7 (105818244): importin-7 [K20223]
* CIC (105817684): protein capicua homolog isoform X1 [K20225]
* DOK2 (105825234): docking protein 2 [K20234]
* SAMD12 (105812173): sterile alpha motif domain-containing protein 10/12 [K28209]
* SAMD10 (105818576): sterile alpha motif domain-containing protein 10/12 [K28209]

Name of this pathway: MAPK signaling pathway - fly - Propithecus coquereli (Coquerel's sifaka)
KEGG pathway pcoq04013
Class: Environmental Information Processing > Signal transduction
